Nsun5
Organism: Mus musculus (translated from human by orthology)
Identifier: Q8K4F6
Protein name: 28S rRNA (cytosine-C(5))-methyltransferase

Regulation collected from pathway and interaction resources:
Atm (Serine-protein kinase ATM) acts on Nsun5 [SPIKE; PMID 17525332]
Esr1 (Estrogen receptor) regulates transcription of Nsun5 [HTRIdb; PMID 18414489]
Foxp3 (Forkhead box protein P3) regulates transcription of Nsun5 [HTRIdb; PMID 20554955]
Transcription factors without a cited paper, each regulates transcription of Nsun5: Myc [HOCOMOCO, RegNetwork, TRED, DoRothEA confidence C]